# Bacterial chemotaxis - Vibrio cholerae O1 O395
KEGG pathway vco02030
Organism: Vibrio cholerae O1 O395 (Prokaryotes > Bacteria > other Gammaproteobacteria > Vibrio)
Derived from the reference map by orthology, which does not show that the pathway is active here.
Class: Cellular Processes > Cell motility

Chemotaxis is the process by which cells sense chemical gradients in their environment and then move towards more favorable conditions. In chemotaxis, events at the receptors control autophosphorylation of the CheA histidine kinase, and the phosphohistidine is the substrate for the response regulator CheY, which catalyzes the transfer of the phosphoryl group to a conserved aspartate. The resulting CheY-P can interact with the switch mechanism in the motor. This interaction causes a change in behavior, such as in direction or speed of rotation of flagella.

Interactions and regulation (reference wiring, genes placed by orthology)
- cheA-1/cheA-2/cheA-3 activates cheY-1 group (cheY-1, cheY-2, cheY-4, cheY-3, VC0395_A0934 [cheY], VC0395_A0601 [cheY]), cheB-1/cheB-2/cheB-3 and cheV-1 group (cheV-1, cheV-2, cheV-3, VC0395_0285 [cheV]) by phosphorylation.
- cheB-1/cheB-2/cheB-3 activates and inhibits VC0395_A1741 [mcp] group (VC0395_A1741 [mcp], VC0395_A2596 [mcp], VC0395_A1249 [mcp], VC0395_0207 [mcp], VC0395_A0868 [mcp], VC0395_0070 [mcp], VC0395_0122 [mcp], VC0395_0210 [mcp], VC0395_0316 [mcp], VC0395_0372 [mcp], VC0395_0151 [mcp], VC0395_0155 [mcp], VC0395_0265 [mcp], VC0395_0185 [mcp], VC0395_0173 [mcp], VC0395_0713 [mcp], VC0395_0606 [mcp], VC0395_1102 [mcp], VC0395_0962 [mcp], VC0395_A0908 [mcp], VC0395_A0916 [mcp], VC0395_A0931 [mcp], VC0395_A1006 [mcp], VC0395_A1015 [mcp], VC0395_A1016 [mcp], VC0395_A1017 [mcp], VC0395_A1023 [mcp], VC0395_A1141 [mcp], VC0395_A1488 [mcp], VC0395_A1450 [mcp], VC0395_A1459 [mcp], VC0395_A2016 [mcp], VC0395_A2418 [mcp], VC0395_A2659 [mcp], VC0395_A2871 [mcp], VC0395_0259 [mcp]) and VC0395_0602 [aer]/VC0395_0250 [aer] by demethylation.
- VC0395_0602 [aer]/VC0395_0250 [aer] activates the complex of cheW-1 group (cheW-1, cheW-3, cheW-2, VC0395_A1014 [cheW], VC0395_A1648 [cheW]) + cheA-1/cheA-2/cheA-3.
- VC0395_A1741 [mcp] group activates the complex of cheW-1 group + cheA-1/cheA-2/cheA-3.
- cheY-1 group acts indirectly on the complex of fliN + fliM + fliG.
- cheY-1 group dissociates from VC0395_A0602 [cheC].
- VC0395_A0602 [cheC] binds VC0395_0153 [cheD].
- VC0395_0153 [cheD] activates VC0395_A1741 [mcp] group and VC0395_0602 [aer]/VC0395_0250 [aer].
- The complex of fliN + fliM + fliG acts indirectly on the complex of pomA + pomB.
- cheR-3/cheR-2/cheR-1 activates and inhibits VC0395_A1741 [mcp] group and VC0395_0602 [aer]/VC0395_0250 [aer] by methylation.
- cheZ inhibits cheY-1 group by dephosphorylation.
- VC0395_A2787 [cheX] inhibits cheY-1 group by dephosphorylation.
- fliN inhibits cheY-1 group by dephosphorylation.
- Maltose activates malE.
- D-Ribose activates rbsB.
- D-Galactose activates mglB.

Genes
- VC0395_A1741: methyl-accepting chemotaxis protein [K03406]
- VC0395_A2596: methyl-accepting chemotaxis protein [K03406]
- VC0395_A1249: methyl-accepting chemotaxis protein [K03406]
- VC0395_0207: methyl-accepting chemotaxis protein [K03406]
- VC0395_A0868: methyl-accepting chemotaxis protein [K03406]
- VC0395_0070: methyl-accepting chemotaxis protein [K03406]
- VC0395_0122: methyl-accepting chemotaxis protein [K03406]
- VC0395_0210: methyl-accepting chemotaxis protein [K03406]
- VC0395_0316: methyl-accepting chemotaxis protein [K03406]
- VC0395_0372: methyl-accepting chemotaxis protein [K03406]
- VC0395_0151: methyl-accepting chemotaxis protein [K03406]
- VC0395_0155: methyl-accepting chemotaxis protein [K03406]
- VC0395_0265: methyl-accepting chemotaxis protein [K03406]
- VC0395_0185: methyl-accepting chemotaxis protein [K03406]
- VC0395_0173: methyl-accepting chemotaxis protein [K03406]
- VC0395_0713: methyl-accepting chemotaxis protein [K03406]
- VC0395_0606: methyl-accepting chemotaxis protein [K03406]
- VC0395_1102: methyl-accepting chemotaxis protein [K03406]
- VC0395_0962: methyl-accepting chemotaxis protein [K03406]
- VC0395_A0908: methyl-accepting chemotaxis protein [K03406]
- VC0395_A0916: methyl-accepting chemotaxis protein [K03406]
- VC0395_A0931: methyl-accepting chemotaxis protein [K03406]
- VC0395_A1006: methyl-accepting chemotaxis protein [K03406]
- VC0395_A1015: methyl-accepting chemotaxis protein [K03406]
- VC0395_A1016: methyl-accepting chemotaxis protein [K03406]
- VC0395_A1017: methyl-accepting chemotaxis protein [K03406]
- VC0395_A1023: methyl-accepting chemotaxis protein [K03406]
- VC0395_A1141: methyl-accepting chemotaxis protein [K03406]
- VC0395_A1488: methyl-accepting chemotaxis protein [K03406]
- VC0395_A1450: methyl-accepting chemotaxis protein [K03406]
- VC0395_A1459: methyl-accepting chemotaxis protein [K03406]
- VC0395_A2016: methyl-accepting chemotaxis protein [K03406]
- VC0395_A2418: methyl-accepting chemotaxis protein [K03406]
- VC0395_A2659: methyl-accepting chemotaxis protein [K03406]
- VC0395_A2871: methyl-accepting chemotaxis protein [K03406]
- VC0395_0259: hypothetical protein [K03406]
- VC0395_0602: methyl-accepting chemotaxis protein [K03776]
- VC0395_0250: methyl-accepting chemotaxis protein [K03776]
- malE (VC0395_0294): maltose ABC transporter, periplasmic maltose-binding protein [K10108]
- rbsB (VC0395_0008): ribose ABC transporter, periplasmic D-ribose-binding protein [K10439]
- mglB (VC0395_A0942): D-galactose/D-glucose ABC transporter, periplasmic D-galactose/D-glucose-binding protein [K10540]
- cheA-1 (VC0395_A1009): chemotaxis protein CheA [K03407; EC 2.7.13.3]
- cheA-2 (VC0395_A1651): chemotaxis protein CheA [K03407; EC 2.7.13.3]
- cheA-3 (VC0395_0148): chemotaxis protein CheA [K03407; EC 2.7.13.3]
- VC0395_A1014: putative purine-binding chemotaxis protein CheW [K03408]
- cheW-1 (VC0395_A1647): purine-binding chemotaxis protein CheW [K03408]
- VC0395_A1648: conserved hypothetical protein [K03408]
- cheW-3 (VC0395_0149): purine-binding chemotaxis protein CheW [K03408]
- cheW-2 (VC0395_0150): purine-binding chemotaxis protein CheW [K03408]
- cheY-1 (VC0395_A1007): chemotaxis protein CheY [K03413]
- cheY-2 (VC0395_A1010): chemotaxis protein CheY [K03413]
- cheY-4 (VC0395_0147): chemotaxis protein CheY [K03413]
- VC0395_A0934: putative chemotaxis protein CheY [K03413]
- cheY-3 (VC0395_A1653): chemotaxis protein CheY [K03413]
- VC0395_A0601: response regulator [K03413]
- VC0395_A0602: hypothetical protein [K03410]
- cheZ (VC0395_A1652): chemotaxis protein CheZ [K03414]
- VC0395_A2787: conserved hypothetical protein [K03409]
- cheB-1 (VC0395_A1013): protein-glutamate methylesterase CheB [K03412; EC 3.1.1.61, 3.5.1.44]
- cheB-2 (VC0395_A1650): protein-glutamate methylesterase CheB [K03412; EC 3.1.1.61, 3.5.1.44]
- cheB-3 (VC0395_0154): protein-glutamate methylesterase CheB [K03412; EC 3.1.1.61, 3.5.1.44]
- cheV-1 (VC0395_A1207): chemotaxis protein CheV [K03415]
- cheV-2 (VC0395_A1592): chemotaxis protein CheV [K03415]
- cheV-3 (VC0395_A1794): chemotaxis protein CheV [K03415]
- VC0395_0285: putative chemotaxis protein CheV [K03415]
- VC0395_0153: putative chemotaxis protein CheD [K03411; EC 3.5.1.44]
- cheR-3 (VC0395_0152): chemotaxis protein methyltransferase CheR [K00575; EC 2.1.1.80]
- cheR-2 (VC0395_A1793): chemotaxis protein methyltransferase CheR [K00575; EC 2.1.1.80]
- cheR-1 (VC0395_A1011): chemotaxis protein methyltransferase CheR [K00575; EC 2.1.1.80]
- fliG (VC0395_A1716): flagellar motor switch protein FliG [K02410]
- fliM (VC0395_A1709): flagellar motor switch protein FliM [K02416]
- fliN (VC0395_A1708): flagellar motor switch protein FliN [K02417]
- pomA (VC0395_A0415): chemotaxis protein PomA [K02556]
- pomB (VC0395_A0416): chemotaxis protein PomB [K02557]
